Cell cycle organisation > organelle division > plastid division > FtsZ ring placement > MinD-interacting factor (MCD1)
Elaeis guineensis, MapMan bin assignment (PLAZA 5.0)

Identifier: 13.6.1.2.2
Parent bin: Cell cycle organisation > organelle division > plastid division > FtsZ ring placement

Genes assigned to this bin (1):
- p5.00_sc00558_p0001
